Organism: Brassica napus
Source: MapMan bin assignment (PLAZA 5.0)

Genes assigned to this bin (5):
A03p24610, A04p33140, C03p29340, C04p70840, C07p46620

MapMan bin: Solute transport > porins > outer membrane porin (OEP37)
Identifier: 24.4.5
Parent bin: Solute transport > porins
